Solute transport > carrier-mediated transport > DMT superfamily > NST-TPT group > phosphometabolite transporter (KVAG)
Lonicera japonica, MapMan bin assignment (PLAZA 5.0)

Identifier: 24.2.1.1.2
Parent bin: Solute transport > carrier-mediated transport > DMT superfamily > NST-TPT group

Genes assigned to this bin (2):
- Lj7C339G13
- Lj4A623G14
